A KEGG organism pathway
Organism: Castellaniella ginsengisoli (Prokaryotes > Bacteria > Betaproteobacteria > Castellaniella)
The steps and any description are KEGG's general ones. This genome's genes are matched to them by orthology.

[Reaction sequence 1]
1. L-Glutamate => L-Glutamyl-tRNA(Glu). tRNA(Glu) + L-Glutamate + ATP <=> L-Glutamyl-tRNA(Glu) + Diphosphate + AMP (R05578, EC 6.1.1.17). Catalysed by glutamyl-tRNA synthetase: gltX (ABRZ00_06705).
2. L-Glutamyl-tRNA(Glu) => (S)-4-Amino-5-oxopentanoate. L-Glutamyl-tRNA(Glu) + NADPH + H+ <=> (S)-4-Amino-5-oxopentanoate + tRNA(Glu) + NADP+ (R04109, EC 1.2.1.70). Catalysed by glutamyl-tRNA reductase: hemA (ABRZ00_03915).
3. (S)-4-Amino-5-oxopentanoate => 5-Aminolevulinate. 5-Aminolevulinate <=> (S)-4-Amino-5-oxopentanoate (R02272, EC 5.4.3.8). Catalysed by glutamate-1-semialdehyde 2,1-aminomutase: hemL (ABRZ00_06585).
4. 5-Aminolevulinate => Porphobilinogen. 2 5-Aminolevulinate <=> Porphobilinogen + 2 H2O (R00036, EC 4.2.1.24). Catalysed by porphobilinogen synthase: hemB (ABRZ00_04625).
5. Porphobilinogen => Hydroxymethylbilane. 4 Porphobilinogen + H2O <=> Hydroxymethylbilane + 4 Ammonia (R00084, EC 2.5.1.61). Catalysed by hydroxymethylbilane synthase: hemC (ABRZ00_13020).
6. Hydroxymethylbilane => Uroporphyrinogen III. Hydroxymethylbilane <=> Uroporphyrinogen III + H2O (R03165, EC 4.2.1.75). Catalysed by uroporphyrinogen-III synthase: ABRZ00_13015.
7. Uroporphyrinogen III => Coproporphyrinogen III. Uroporphyrinogen III <=> Coproporphyrinogen III + 4 CO2 (R03197, EC 4.1.1.37). Catalysed by uroporphyrinogen decarboxylase: hemE (ABRZ00_06340).
8. Coproporphyrinogen III => Protoporphyrinogen IX. Coproporphyrinogen III + Oxygen <=> Protoporphyrinogen IX + 2 CO2 + 2 H2O (R03220, EC 1.3.3.3). Catalysed by coproporphyrinogen III oxidase: hemF (ABRZ00_10345). Alternatively: Coproporphyrinogen III + 2 S-Adenosyl-L-methionine <=> Protoporphyrinogen IX + 2 CO2 + 2 L-Methionine + 2 5'-Deoxyadenosine (R06895, EC 1.3.98.3). Catalysed by oxygen-independent coproporphyrinogen III oxidase: hemN (ABRZ00_00300).
9. Protoporphyrinogen IX => Protoporphyrin. Protoporphyrinogen IX + 3 Acceptor <=> Protoporphyrin + 3 Reduced acceptor (R12605, EC 1.3.99.-). Catalysed by protoporphyrinogen IX oxidase: ABRZ00_01725.
10. Protoporphyrin => Heme. Protoporphyrin + Fe2+ <=> Heme + 2 H+ (R00310, EC 4.98.1.1). Catalysed by protoporphyrin/coproporphyrin ferrochelatase: hemH (ABRZ00_01305).

[Reaction sequence 2]
1. L-Glutamyl-tRNA(Glu) => (S)-4-Amino-5-oxopentanoate. Reaction R04109 (hemA), as in step 2 of reaction sequence 1.
2. (S)-4-Amino-5-oxopentanoate => 5-Aminolevulinate. Reaction R02272 (hemL), as in step 3 of reaction sequence 1.
3. 5-Aminolevulinate => Porphobilinogen. Reaction R00036 (hemB), as in step 4 of reaction sequence 1.
4. Porphobilinogen => Hydroxymethylbilane. Reaction R00084 (hemC), as in step 5 of reaction sequence 1.
5. Hydroxymethylbilane => Uroporphyrinogen III. Reaction R03165 (ABRZ00_13015), as in step 6 of reaction sequence 1.
6. Uroporphyrinogen III => Precorrin 2. 2 S-Adenosyl-L-methionine + Uroporphyrinogen III <=> 2 S-Adenosyl-L-homocysteine + Precorrin 2 (R03194, EC 2.1.1.107). Catalysed by uroporphyrin-III C-methyltransferase / precorrin-2 dehydrogenase / sirohydrochlorin ferrochelatase: cysG (ABRZ00_02530), ABRZ00_06265, cobA (ABRZ00_06270); uroporphyrin-III C-methyltransferase: ABRZ00_13010.
7. Precorrin 2 => Sirohydrochlorin. Precorrin 2 + NAD+ <=> Sirohydrochlorin + NADH + H+ (R03947, EC 1.3.1.76). Catalysed by uroporphyrin-III C-methyltransferase / precorrin-2 dehydrogenase / sirohydrochlorin ferrochelatase: cysG, ABRZ00_06265, cobA.
8. Sirohydrochlorin => Siroheme. Siroheme + 2 H+ <=> Fe2+ + Sirohydrochlorin (R02864, EC 4.99.1.4). Catalysed by uroporphyrin-III C-methyltransferase / precorrin-2 dehydrogenase / sirohydrochlorin ferrochelatase: cysG, ABRZ00_06265, cobA.

[Further reactions]
- Cob(II)yrinate a,c diamide => Adenosyl cobyrinate a,c diamide. 2 ATP + 2 Cob(II)yrinate a,c diamide + [Reduced NADPH---hemoprotein reductase] <=> 2 Triphosphate + 2 Adenosyl cobyrinate a,c diamide + [Oxidized NADPH---hemoprotein reductase] (R12184, EC 2.5.1.17). Catalysed by cob(I)alamin adenosyltransferase: ABRZ00_04285.
- Coproporphyrin III => Fe-coproporphyrin III. Fe-coproporphyrin III + 2 H+ <=> Coproporphyrin III + Fe2+ (R11329, EC 4.99.1.9). Catalysed by protoporphyrin/coproporphyrin ferrochelatase: hemH.
- Cob(I)yrinate a,c diamide => Adenosyl cobyrinate a,c diamide. Cob(I)yrinate a,c diamide + ATP <=> Adenosyl cobyrinate a,c diamide + Triphosphate (R05220, EC 2.5.1.17). Catalysed by cob(I)alamin adenosyltransferase: ABRZ00_04285.
- Uroporphyrinogen I => Coproporphyrinogen I. Uroporphyrinogen I <=> Coproporphyrinogen I + 4 CO2 (R04972, EC 4.1.1.37). Catalysed by uroporphyrinogen decarboxylase: hemE.
- Fe2+ => Fe3+. Oxygen + 4 Fe2+ + 4 H+ <=> 4 Fe3+ + 2 H2O (R00078, EC 1.16.3.1). Catalysed by bacterioferritin: bfr (ABRZ00_04705), bfr (ABRZ00_08105).
- Heme => Heme O. Heme + H2O + trans,trans-Farnesyl diphosphate <=> Heme O + Diphosphate (R07411, EC 2.5.1.141). Catalysed by heme o synthase: cyoE (ABRZ00_04465).
- Heme O => Heme A. Heme O + H2O + 2 Acceptor <=> Heme A + 2 Reduced acceptor (R07412, EC 1.17.99.9). Catalysed by heme a synthase: ABRZ00_04460.
- Cob(I)alamin => Cobamide coenzyme. ATP + Cob(I)alamin <=> Triphosphate + Cobamide coenzyme (R01492, EC 2.5.1.17). Catalysed by cob(I)alamin adenosyltransferase: ABRZ00_04285.
- Cobinamide => Adenosyl cobinamide. ATP + Cobinamide <=> Triphosphate + Adenosyl cobinamide (R07268, EC 2.5.1.17). Catalysed by cob(I)alamin adenosyltransferase: ABRZ00_04285.

This pathway is Porphyrin metabolism - Castellaniella ginsengisoli.
KEGG pathway cgin00860
Class: Metabolism > Metabolism of cofactors and vitamins

[Modules complete in this genome]
- Heme biosynthesis, plants and bacteria, glutamate => heme (M00121)
- Siroheme biosynthesis, glutamyl-tRNA => siroheme (M00846)
